tRNA modification in Laribacter hongkongensis HLHK9

Genome GCF_000021025.1 (Betaproteobacteria); 41 of 67 orthologous groups present.

- DusA, tRNA-dihydrouridine synthase (COG0042; EC 1.3.1.91): LHK_RS07670 (WP_143714542.1, 332 aa), LHK_RS09375 (WP_012697534.1, 323 aa), LHK_RS14720 (WP_012698647.1, 341 aa)
  (1) 5,6-dihydrouridine(20) in tRNA + NADP(+) = uridine(20) in tRNA + NADPH + H(+). (2) 5,6-dihydrouridine(20) in tRNA + NAD(+) = uridine(20) in tRNA + NADH + H(+)
- MiaA, tRNA A37 N6-isopentenylltransferase MiaA (COG0324; EC 2.5.1.75): LHK_RS04490 (WP_012696430.1, 311 aa)
  adenosine(37) in tRNA + dimethylallyl diphosphate = N(6)-dimethylallyladenosine(37) in tRNA + diphosphate
- MiaB, tRNA A37 methylthiotransferase MiaB (COG0621; EC 2.8.4.3): LHK_RS01410 (WP_012695781.1, 443 aa), LHK_RS04470 (WP_012696426.1, 473 aa)
  N(6)-dimethylallyladenosine(37) in tRNA + (sulfur carrier)-SH + AH2 + 2 S-adenosyl-L-methionine = 2-methylsulfanyl-N(6)-dimethylallyladenosine(37) in tRNA + (sulfur carrier)-H + 5'-deoxyadenosine + L-methionine + A + S-adenosyl-L-homocysteine + 2 H(+)
- TsaB, tRNA A37 threonylcarbamoyladenosine modification protein TsaB (COG1214): LHK_RS02610 (WP_012696037.1, 221 aa)
- TsaC, tRNA A37 threonylcarbamoyladenosine synthetase subunit TsaC/SUA5/YrdC (COG0009; EC 2.7.7.87): LHK_RS00245 (WP_012695543.1, 185 aa), LHK_RS09560 (WP_012697574.1, 210 aa)
  L-threonine + hydrogencarbonate + ATP = L-threonylcarbamoyladenylate + diphosphate + H2O
- TsaD, tRNA A37 threonylcarbamoyltransferase TsaD (COG0533; EC 2.3.1.234): LHK_RS10795 (WP_012697837.1, 345 aa)
  L-threonylcarbamoyladenylate + adenosine(37) in tRNA = N(6)-L-threonylcarbamoyladenosine(37) in tRNA + AMP + H(+)
- TsaE, tRNA A37 threonylcarbamoyladenosine biosynthesis protein TsaE (COG0802): LHK_RS11365 (WP_012697974.1, 154 aa)
- TcdA, tRNA A37 threonylcarbamoyladenosine dehydratase (COG1179): LHK_RS14475 (WP_012698598.1, 255 aa)
- Bud32, tRNA A37 threonylcarbamoyltransferase component Bud32 (COG3642): LHK_RS16250 (WP_012698382.1, 261 aa)
- TrmB, tRNA G46 N7-methylase TrmB (COG0220; EC 2.1.1.33): LHK_RS02025 (WP_012695912.1, 226 aa)
  guanosine(46) in tRNA + S-adenosyl-L-methionine = N(7)-methylguanosine(46) in tRNA + S-adenosyl-L-homocysteine
- TrmD, tRNA G37 N-methylase TrmD (COG0336; EC 2.1.1.228): LHK_RS01725 (WP_012695851.1, 257 aa)
  guanosine(37) in tRNA + S-adenosyl-L-methionine = N(1)-methylguanosine(37) in tRNA + S-adenosyl-L-homocysteine + H(+)
- MnmA, tRNA U34 2-thiouridine synthase MnmA/TrmU, contains the PP-loop ATPase domain (COG0482; EC 2.8.1.13): LHK_RS08285 (WP_012697291.1, 359 aa)
  S-sulfanyl-L-cysteinyl-[protein] + uridine(34) in tRNA + AH2 + ATP = 2-thiouridine(34) in tRNA + L-cysteinyl-[protein] + A + AMP + diphosphate + H(+)
- MnmC, tRNA U34 5-methylaminomethyl-2-thiouridine-forming methyltransferase MnmC (COG4121; EC 2.1.1.61): LHK_RS04535 (WP_012696440.1, 635 aa)
  5-aminomethyl-2-thiouridine(34) in tRNA + S-adenosyl-L-methionine = 5-methylaminomethyl-2-thiouridine(34) in tRNA + S-adenosyl-L-homocysteine + H(+)
- MnmE, tRNA U34 5-carboxymethylaminomethyl modifying GTPase MnmE/TrmE (COG0486): LHK_RS14890 (WP_012698675.1, 450 aa)
- MnmG, tRNA U34 5-carboxymethylaminomethyl modifying enzyme MnmG/GidA (COG0445): LHK_RS13820 (WP_012698453.1, 628 aa)
- PcnB, tRNA nucleotidyltransferase/poly(A) polymerase (COG0617; EC 2.7.7.72): LHK_RS06395 (WP_012696872.1, 450 aa), LHK_RS10425 (WP_012697763.1, 405 aa)
  a tRNA precursor + 2 CTP + ATP = a tRNA with a 3' CCA end + 3 diphosphate
- QueA, S-adenosylmethionine:tRNA-ribosyltransferase-isomerase (queuine synthetase) (COG0809; EC 2.4.99.17): LHK_RS02835 (WP_041825452.1, 343 aa)
  7-aminomethyl-7-carbaguanosine(34) in tRNA + S-adenosyl-L-methionine = epoxyqueuosine(34) in tRNA + adenine + L-methionine + 2 H(+)
- QueC, 7-cyano-7-deazaguanine synthase (queuosine biosynthesis) (COG0603; EC 6.3.4.20): LHK_RS05295 (WP_012696607.1, 229 aa)
  7-carboxy-7-carbaguanine + NH4(+) + 2 ATP = 7-cyano-7-carbaguanine + 2 AMP + 2 diphosphate + 2 H(+)
- QueD, 6-pyruvoyl-tetrahydropterin synthase (COG0720; EC 4.1.2.50): LHK_RS17175 (WP_228369980.1, 114 aa)
  7,8-dihydroneopterin 3'-triphosphate + H2O = 6-carboxy-5,6,7,8-tetrahydropterin + triphosphate + acetaldehyde + 2 H(+)
- QueE, 7-carboxy-7-deazaguanine synthase NrdG/QueE (COG0602; EC:4.3.99.3): LHK_RS05285 (WP_012696605.1, 209 aa), LHK_RS10255 (WP_012697729.1, 159 aa)
  6-carboxy-5,6,7,8-tetrahydropterin + H(+) = 7-carboxy-7-carbaguanine + NH4(+)
- QueFC, NADPH-dependent 7-cyano-7-deazaguanine reductase QueF, C-terminal domain (COG0780; EC 1.7.1.13): LHK_RS15800 (WP_012696604.1, 143 aa)
  7-aminomethyl-7-carbaguanine + 2 NADP(+) = 7-cyano-7-carbaguanine + 2 NADPH + 3 H(+)
- QueG, Epoxyqueuosine reductase QueG (queuosine biosynthesis) (COG1600; EC 1.17.99.6): LHK_RS11360 (WP_041825694.1, 363 aa)
  epoxyqueuosine(34) in tRNA + AH2 = queuosine(34) in tRNA + A + H2O
- SelU, tRNA 2-selenouridine synthase SelU, contains rhodanese domain (COG2603; EC 2.5.1.-): LHK_RS05160 (WP_012696576.1, 345 aa)
- SpoU, tRNA G18 (ribose-2'-O)-methylase SpoU (COG0566; EC 2.1.1.34): LHK_RS03025 (WP_012696120.1, 252 aa), LHK_RS10000 (WP_012697673.1, 257 aa)
  guanosine(18) in tRNA + S-adenosyl-L-methionine = 2'-O-methylguanosine(18) in tRNA + S-adenosyl-L-homocysteine + H(+)
- TadA, tRNA(Arg) A34 adenosine deaminase TadA (COG0590; EC 3.5.4.33): LHK_RS11400 (WP_051190044.1, 182 aa)
  adenosine(34) in tRNA + H2O + H(+) = inosine(34) in tRNA + NH4(+)
- RluF, tRNA(Tyr)-35 pseudouridylate synthase RluF (COG1187): LHK_RS00320 (WP_012695558.1, 231 aa), LHK_RS01765 (WP_012695860.1, 224 aa), LHK_RS14675 (WP_012698636.1, 247 aa), LHK_RS17390 (WP_012697660.1, 703 aa)
- Tgt, Queuine/archaeosine tRNA-ribosyltransferase (COG0343; EC 2.4.2.29): LHK_RS12575 (WP_012698202.1, 370 aa)
  7-aminomethyl-7-carbaguanine + guanosine(34) in tRNA = 7-aminomethyl-7-carbaguanosine(34) in tRNA + guanine
- TilS, tRNA(Ile)-lysidine synthase TilS/MesJ or tRNA-C32 2-thiocytidine synthase TtcA (COG0037; EC 6.3.4.19;EC 2.8.1.-): LHK_RS04080 (WP_052292537.1, 442 aa)
  cytidine(34) in tRNA(Ile2) + L-lysine + ATP = lysidine(34) in tRNA(Ile2) + AMP + diphosphate + H(+)
- Trm4, tRNA-C34 or C48 C5-methylase Trm4/Trm9 (COG0144; EC:2.1.1.229;EC 2.1.1.-): LHK_RS00290 (WP_228369902.1, 418 aa)
  5-(carboxymethyl)uridine(34) in tRNA + S-adenosyl-L-methionine = 5-(2-methoxy-2-oxoethyl)uridine(34) in tRNA + S-adenosyl-L-homocysteine
- Trm7, tRNA-C32/G34 (ribose-2'-O)-methylase Trm7 (COG0293; EC 2.1.1.205): LHK_RS13270 (WP_012698343.1, 205 aa)
  cytidine(32)/guanosine(34) in tRNA + 2 S-adenosyl-L-methionine = 2'-O-methylcytidine(32)/2'-O-methylguanosine(34) in tRNA + 2 S-adenosyl-L-homocysteine + 2 H(+)
- TrmA, tRNA/tmRNA/rRNA uracil-C5-methylase, TrmA/RlmC/RlmD family (COG2265; EC 2.1.1.35;EC 2.1.1.189;EC 2.1.1.190): LHK_RS08440 (WP_012697322.1, 516 aa)
  uridine(54) in tRNA + S-adenosyl-L-methionine = 5-methyluridine(54) in tRNA + S-adenosyl-L-homocysteine + H(+); uridine(747) in 23S rRNA + S-adenosyl-L-methionine = 5-methyluridine(747) in 23S rRNA + S-adenosyl-L-homocysteine + H(+); uridine(1939) in 23S rRNA + S-adenosyl-L-methionine = 5-methyluridine(1939) in 23S rRNA + S-adenosyl-L-homocysteine + H(+)
- TrmJ, tRNA-C32,U32 (ribose-2'-O)-methylase TrmJ or a related methyltransferase (COG0565; EC 2.1.1.200): LHK_RS01640 (WP_041825431.1, 258 aa)
  (1) cytidine(32) in tRNA + S-adenosyl-L-methionine = 2'-O-methylcytidine(32) in tRNA + S-adenosyl-L-homocysteine + H(+). (2) uridine(32) in tRNA + S-adenosyl-L-methionine = 2'-O-methyluridine(32) in tRNA + S-adenosyl-L-homocysteine + H(+)
- Dcm, tRNA-C38 C5-methylase DNMT2/TRDMT1 (COG0270; EC 2.1.1.204): LHK_RS14935 (WP_012698684.1, 420 aa)
  cytidine(38) in tRNA + S-adenosyl-L-methionine = 5-methylcytidine(38) in tRNA + S-adenosyl-L-homocysteine + H(+)
- CmoM, tRNA-U34 5-carboxymethoxyuridine methylase CmoM (COG2227; EC:2.1.1.-): LHK_RS04510 (WP_012696434.1, 234 aa), LHK_RS09075 (WP_012697467.1, 232 aa), LHK_RS10010 (WP_052292579.1, 197 aa), LHK_RS12370 (WP_012698161.1, 410 aa), LHK_RS15515 (WP_012698151.1, 839 aa)
- TapT, tRNA-U47 aminocarboxypropyltransferase TapT (COG1187; EC:2.5.1.25): LHK_RS00320 (WP_012695558.1, 231 aa), LHK_RS01765 (WP_012695860.1, 224 aa), LHK_RS14675 (WP_012698636.1, 247 aa), LHK_RS17390 (WP_012697660.1, 703 aa)
  a uridine in tRNA + S-adenosyl-L-methionine = a 3-[(3S)-3-amino-3-carboxypropyl]uridine in tRNA + S-methyl-5'-thioadenosine + H(+)
- TrmL, tRNA(Leu) C34 or U34 (ribose-2'-O)-methylase TrmL, contains SPOUT domain (COG0219; EC 2.1.1.207): LHK_RS00475 (WP_012695591.1, 154 aa)
  (1) cytidine(34) in tRNA + S-adenosyl-L-methionine = 2'-O-methylcytidine(34) in tRNA + S-adenosyl-L-homocysteine + H(+). (2) 5-carboxymethylaminomethyluridine(34) in tRNA(Leu) + S-adenosyl-L-methionine = 5-carboxymethylaminomethyl-2'-O-methyluridine(34) in tRNA(Leu) + S-adenosyl-L-homocysteine + H(+)
- TrmO, tRNA (Thr-GGU) A37 N6-methylase (COG1720; EC 2.1.1.-): LHK_RS13835 (WP_228369894.1, 242 aa)
- Trm14, tRNA-G6 N2-methylase Trm14 (COG0116; EC 2.1.1.256): LHK_RS12700 (WP_012698225.1, 386 aa)
  guanosine(6) in tRNA + S-adenosyl-L-methionine = N(2)-methylguanosine(6) in tRNA + S-adenosyl-L-homocysteine + H(+)
- TruA, tRNA-U38,U39,U40 pseudouridine synthase TruA (COG0101; EC 5.4.99.12): LHK_RS05805 (WP_041825514.1, 258 aa)
  uridine(38/39/40) in tRNA = pseudouridine(38/39/40) in tRNA
- TruB, tRNA-U55 pseudouridine synthase TruB (COG0130; EC 5.4.99.25): LHK_RS08750 (WP_012697396.1, 315 aa)
  uridine(55) in tRNA = pseudouridine(55) in tRNA
- Tyw1, Wyosine [tRNA(Phe)-imidazoG37] synthetase (COG0731; EC 4.1.3.44): LHK_RS06655 (WP_012696928.1, 322 aa)
  N(1)-methylguanosine(37) in tRNA(Phe) + pyruvate + S-adenosyl-L-methionine = 4-demethylwyosine(37) in tRNA(Phe) + 5'-deoxyadenosine + L-methionine + CO2 + H2O
Not found in this genome: MiaE (COG4445), Pcc1 (COG2892), Trm11 (COG1041), CCA1 (COG1746), Cgi121 (COG1617), Gcd14 (COG2519), Pus10 (COG1258), SEN2 (COG1676), Tan1 (COG1818), Thg1 (COG4021), TiaS (COG1571), TmcA (COG1444), TmcAL (COG1323), Trl1 (COG5324), Trm5 (COG2520), TrmFO (COG1206), CmoB (COG0500), TrmK (COG2384), TrmN6 (COG4123), TrmR (COG4122), TrmY (COG1901), Trm1 (COG1867), Trm10 (COG2419), TruD (COG0585), Tyw3 (COG1590),  (COG2117)
